A KEGG organism pathway
Organism: Medicago truncatula (barrel medic) (Eukaryotes > Plants > Eudicots > Pea family)
Derived from the reference map by orthology, which does not show that the pathway is active here.

Genes
11416101: transcription initiation factor IIA large subunit [K03122]
11419402: transcription initiation factor IIA subunit 2 [K03123]
11428884: transcription initiation factor IIA subunit 2 [K03123]
11411099: plant-specific TFIIB-related protein 1 [K03124]
11411517: transcription initiation factor IIB-2 [K03124]
25483447: transcription initiation factor IIB [K03124]
25488804: transcription initiation factor IIB-2 [K03124]
25488839: transcription initiation factor IIB-2 [K03124]
25488844: transcription initiation factor IIB-like [K03124]
25489234: TATA-box-binding protein [K03120]
25489244: TATA-box-binding protein isoform X1 [K03120]
25491712: TATA-box-binding protein [K03120]
25498820: TATA-box-binding protein [K03120]
11409951: transcription initiation factor TFIID subunit 1 isoform X2 [K03125; EC 2.3.1.48, 2.7.11.1]
25481544: LOW QUALITY PROTEIN: transcription initiation factor TFIID subunit 2 [K03128]
25497809: transcription initiation factor TFIID subunit 2 isoform X1 [K03128]
11433231: transcription initiation factor TFIID subunit 7 [K03132]
11429047: uncharacterized protein LOC11429047 [K14649]
25485118: transcription initiation factor TFIID subunit 8 [K14649]
25497546: transcription initiation factor TFIID subunit 8 [K14649]
11432171: transcription initiation factor TFIID subunit 10 [K03134]
11425826: transcription initiation factor TFIID subunit 5 [K03130]
25489943: transcription initiation factor TFIID subunit 4b isoform X1 [K03129]
25483846: transcription initiation factor TFIID subunit 12 [K03126]
11432982: transcription initiation factor TFIID subunit 6 isoform X1 [K03131]
11443540: transcription initiation factor TFIID subunit 6 [K03131]
11421562: transcription initiation factor TFIID subunit 9 [K03133]
25494130: transcription initiation factor TFIID subunit 9 [K03133]
25483108: transcription initiation factor TFIID subunit 11 [K03135]
11427653: transcription initiation factor TFIID subunit 13 [K03127]
11408174: general transcription factor IIE subunit 1 [K03136]
120580122: transcription initiation factor IIE subunit alpha-like [K03136]
11443092: transcription initiation factor IIE subunit beta [K03137]
25502025: LOW QUALITY PROTEIN: general transcription factor IIE subunit 2 [K03137]
11405916: transcription initiation factor IIF subunit alpha-like [K03138]
11406415: transcription initiation factor IIF subunit alpha [K03138]
25490245: transcription initiation factor IIF subunit beta [K03139; EC 5.6.2.-]
25495919: general transcription factor IIF subunit 2 [K03139; EC 5.6.2.-]
11406928: general transcription and DNA repair factor IIH subunit TFB1-1 [K03141]
25496637: general transcription and DNA repair factor IIH subunit TFB1-1 [K03141]
11417626: general transcription factor IIH subunit 2 [K03142]
11419054: general transcription and DNA repair factor IIH subunit TFB4 isoform X1 [K03143]
11406173: general transcription and DNA repair factor IIH subunit TFB2 isoform X1 [K03144]
25493180: general transcription and DNA repair factor IIH subunit TFB2 [K03144]
25502076: general transcription and DNA repair factor IIH helicase subunit XPB1 [K10843; EC 5.6.2.4]
25487506: general transcription and DNA repair factor IIH helicase subunit XPD [K10844; EC 5.6.2.3]
11406059: general transcription and DNA repair factor IIH subunit TFB5 [K10845]
11411289: general transcription and DNA repair factor IIH subunit TFB5 [K10845]
25489030: cyclin-dependent kinase D-3 [K02202; EC 2.7.11.22, 2.7.11.23]
25496775: cyclin-dependent kinase D-3 [K02202; EC 2.7.11.22, 2.7.11.23]
11434892: CDK-activating kinase assembly factor MAT1 isoform X1 [K10842]
11415666: cyclin-H1-1 [K06634]

This pathway is Basal transcription factors - Medicago truncatula (barrel medic).
KEGG pathway mtr03022
Class: Genetic Information Processing > Transcription
